Organism: Abyssicoccus albus. Proteins placed by automatic annotation (unreviewed entries).

Sub-pathway: S-adenosyl-L-methionine from L-methionine
Step 1 of 1: methionine adenosyltransferase (EC 2.5.1.6). Genes: metK (EDD62_0281, A0A3N5CCD4)
  L-methionine + ATP + H2O = S-adenosyl-L-methionine + phosphate + diphosphate [RHEA:21080]

Pathway: S-adenosyl-L-methionine biosynthesis (amino-acid biosynthesis) in Abyssicoccus albus.
